Non-homologous end-joining - Labilithrix luteola
KEGG pathway llu03450
Organism: Labilithrix luteola (Prokaryotes > Bacteria > Myxococcota > Labilithrix)
Derived from the reference map by orthology, which does not show that the pathway is active here.
Only part of this genome's gene assignments is listed here.
Class: Genetic Information Processing > Replication and repair

[Genes]
  AKJ09_00960: ATP-dependent DNA ligase [K01971; EC 6.5.1.1]
  AKJ09_05332: ATP-dependent DNA ligase [K01971; EC 6.5.1.1]
  AKJ09_09606: ATP-dependent DNA ligase [K01971; EC 6.5.1.1]
  AKJ09_10155: ATP-dependent DNA ligase [K01971; EC 6.5.1.1]
